Organism: Providencia sneebia DSM 19967. Proteins placed by automatic annotation (unreviewed entries).

Sub-pathway: GMP from XMP (L-Gln route)
Step 1 of 1: GMP synthase (glutamine-hydrolyzing) (EC 6.3.5.2). Genes: guaA (OO7_10192, K8WFP2)
  XMP + L-glutamine + ATP + H2O = GMP + L-glutamate + AMP + diphosphate + 2 H(+) [RHEA:11680]

Pathway: GMP biosynthesis (purine metabolism) in Providencia sneebia DSM 19967.
